One subsystem of EMBL GEMs Lactobacillus ginsenosidimutans EMML 3041, a genome-scale metabolic model of Lactobacillus ginsenosidimutans EMML 3041: 13 reactions and 15 genes.
The model file names no subsystems; reactions are grouped by the subsystem or pathway that their identifiers have in BiGG, VMH, KEGG or MetaCyc, so a group may be only a fragment of its pathway.

1. Aspartate kinase, EC 2.7.2.4
   L-Aspartate + ATP ⇌ 4-Phospho-L-aspartate + ADP  (cytosol)
   Genes: WP_048702524.1 or WP_048703679.1

2. Aspartate-semialdehyde dehydrogenase, EC 1.2.1.11
   L-Aspartate 4-semialdehyde + NADP+ + Phosphate ⇌ 4-Phospho-L-aspartate + H+ + NADPH  (cytosol)
   Genes: WP_048703661.1

3. L-allo-threonine dehydrogenase, EC 1.1.1.381
   L-Allo-threonine + NADP+ ⇌ L-2-Amino-3-oxobutanoate + H+ + NADPH  (cytosol)
   Genes: WP_048705012.1 or WP_048705742.1

4. Homoserine dehydrogenase (NADPH), EC 1.1.1.3
   L-Homoserine + NADP+ ⇌ L-Aspartate 4-semialdehyde + H+ + NADPH  (cytosol)
   Genes: WP_048702523.1

5. Dihydrodipicolinate synthase
   L-Aspartate 4-semialdehyde + Pyruvate → 2,3-Dihydrodipicolinate + H+ + 2 H2O  (cytosol)
   Genes: WP_048703671.1

6. Dihydrodipicolinate reductase (NADPH), EC 1.3.1.26
   2,3-Dihydrodipicolinate + H+ + NADPH → NADP+ + 2,3,4,5-Tetrahydrodipicolinate  (cytosol)
   Genes: WP_048703668.1

7. Tetrahydrodipicolinate succinylase, EC 2.3.1.117
   H2O + Succinyl-CoA + 2,3,4,5-Tetrahydrodipicolinate → CoA + N-Succinyl-2-L-amino-6-oxoheptanedioate  (cytosol)

8. Succinyldiaminopimelate transaminase, EC 2.6.1.17
   2-Oxoglutarate + N-Succinyl-LL-2,6-diaminoheptanedioate ⇌ L-Glutamate + N-Succinyl-2-L-amino-6-oxoheptanedioate  (cytosol)

9. Homoserine kinase, EC 2.7.1.39
   ATP + L-Homoserine → ADP + H+ + O-Phospho-L-homoserine  (cytosol)
   Genes: WP_048702519.1

10. Threonine synthase, EC 4.2.3.1
   H2O + O-Phospho-L-homoserine → Phosphate + L-Threonine  (cytosol)
   Genes: WP_048702520.1

11. Succinyl-diaminopimelate desuccinylase, EC 3.5.1.18
   H2O + N-Succinyl-LL-2,6-diaminoheptanedioate → LL-2,6-Diaminoheptanedioate + Succinate  (cytosol)
   Genes: WP_048702879.1 or WP_048702889.1 or WP_048703825.1

12. Diaminopimelate epimerase, EC 5.1.1.7
   LL-2,6-Diaminoheptanedioate ⇌ Meso-2,6-Diaminoheptanedioate  (cytosol)
   Genes: WP_048703682.1

13. Diaminopimelate decarboxylase, EC 4.1.1.20
   Meso-2,6-Diaminoheptanedioate + H+ → CO2 + L-Lysine  (cytosol)
   Genes: WP_048703677.1

Genes: WP_048703661.1, WP_048702524.1, WP_048703679.1, WP_048705012.1, WP_048705742.1, WP_048703677.1, WP_048703682.1, WP_048703668.1, WP_048703671.1, WP_048702523.1, WP_048702519.1, WP_048702879.1, WP_048702889.1, WP_048703825.1, WP_048702520.1

Subsystem: Threonine and Lysine Metabolism